Organism: Methanofollis fontis. Proteins placed by automatic annotation (unreviewed entries).

Sub-pathway: 2-oxobutanoate from pyruvate
Step 1 of 3: (R)-citramalate synthase (EC 2.3.3.21). Genes: cimA (CUJ86_07590, A0A483CTA8)
  pyruvate + acetyl-CoA + H2O = (3R)-citramalate + CoA + H(+) [RHEA:19045]

Sub-pathway: L-isoleucine from 2-oxobutanoate
Step 1 of 4: acetolactate synthase (EC 2.2.1.6). Genes: CUJ86_07580 (A0A483CMR8), ilvB (CUJ86_07585, A0A483CXD8)
  2 pyruvate + H(+) = (2S)-2-acetolactate + CO2 [RHEA:25249]
Step 2 of 4: ketol-acid reductoisomerase (NADP(+)) (EC 1.1.1.86); ketol-acid reductoisomerase [NAD(P)(+)] (EC 1.1.1.383); ketol-acid reductoisomerase (NAD(+)) (EC 1.1.1.382). Genes: ilvC (CUJ86_01545, A0A483CSX5)
  (2R)-2,3-dihydroxy-3-methylbutanoate + NADP(+) = (2S)-2-acetolactate + NADPH + H(+) [RHEA:22068]
  (2R,3R)-2,3-dihydroxy-3-methylpentanoate + NADP(+) = (S)-2-ethyl-2-hydroxy-3-oxobutanoate + NADPH + H(+) [RHEA:13493]
  (2R)-2,3-dihydroxy-3-methylbutanoate + NAD(+) = (2S)-2-acetolactate + NADH + H(+) [RHEA:30627]
Step 3 of 4: dihydroxy-acid dehydratase (EC 4.2.1.9). Genes: ilvD (CUJ86_05655, A0A483CP42)
  (2R,3R)-2,3-dihydroxy-3-methylpentanoate = (S)-3-methyl-2-oxopentanoate + H2O [RHEA:27694]
  (2R)-2,3-dihydroxy-3-methylbutanoate = 3-methyl-2-oxobutanoate + H2O [RHEA:24809]
Step 4 of 4: branched-chain-amino-acid transaminase (EC 2.6.1.42). Genes: ilvE (CUJ86_03735, A0A483CT04)
  L-leucine + 2-oxoglutarate = 4-methyl-2-oxopentanoate + L-glutamate [RHEA:18321]
  L-valine + 2-oxoglutarate = 3-methyl-2-oxobutanoate + L-glutamate [RHEA:24813]
  L-isoleucine + 2-oxoglutarate = (S)-3-methyl-2-oxopentanoate + L-glutamate [RHEA:24801]

Pathway: L-isoleucine biosynthesis (amino-acid biosynthesis) in Methanofollis fontis.
